Pathway: Vitamin digestion and absorption - Poecilia formosa (Amazon molly)
KEGG pathway pfor04977
Organism: Poecilia formosa (Amazon molly) (Eukaryotes > Animals > Fishes > other Teleostei)
Genes are placed on KEGG's reference pathway by orthology. The organism may not use every step.
Class: Organismal Systems > Digestive system

Interactions and regulation (reference wiring, genes placed by orthology)
* cubn binds amn.
* Cyanocobalamin/Methylcobalamin/Cobamide coenzyme binds cubn.
* Cyanocobalamin/Methylcobalamin/Cobamide coenzyme binds mmachc.
* tcn2 binds Cyanocobalamin/Methylcobalamin/Cobamide coenzyme.
* Retinol binds rbp2.

Genes
* 103149051: lecithin retinol acyltransferase-like [K00678; EC 2.3.1.135]
* lratb.2 (103149052): lecithin retinol acyltransferase-like [K00678; EC 2.3.1.135]
* 103156491: lecithin retinol acyltransferase-like [K00678; EC 2.3.1.135]
* 103134997: biotinidase-like [K01435; EC 3.5.1.12]
* 103135181: biotinidase-like [K01435; EC 3.5.1.12]
* abcc1 (103130567): multidrug resistance-associated protein 1-like [K05665; EC 7.6.2.3]
* abcc6a (103131744): multidrug resistance-associated protein 1-like [K05665; EC 7.6.2.3]
* abcd4 (103138618): ATP-binding cassette sub-family D member 4 isoform X1 [K05678; EC 7.6.2.8]
* 103136235: uncharacterized protein LOC103136235 isoform X2 [K08760]
* 103141588: apolipoprotein A-I-like [K08760]
* 103143482: apolipoprotein A-IV-like [K08760]
* 103151768: scavenger receptor class B member 1-like [K13885]
* slc5a6 (103144706): solute carrier family 5 (sodium-dependent multivitamin transporter), member 6 [K14386]
* apoba (103154204): apolipoprotein B-100-like isoform X1 [K14462]
* slc19a1 (103151915): solute carrier family 19 (folate transporter), member 1 [K14609]
* slc23a4 (103138870): solute carrier family 23 (nucleobase transporter), member 1 [K14611]
* slc23a1 (103141062): solute carrier family 23 (nucleobase transporter), member 1 [K14611]
* 103150630: solute carrier family 23 (nucleobase transporter), member 1 [K14611]
* slc46a1 (103145589): MFS transporter, PCFT/HCP family, solute carrier family 46 (folate transporter), member 1 [K14613]
* cubn (103131856): cubilin [K14616]
* lmbrd1 (103134085): LMBR1 domain-containing protein 1 [K14617]
* mmachc (103137034): methylmalonic aciduria and homocystinuria type C protein isoform X1 [K14618; EC 1.16.1.6, 2.5.1.151]
* tcn2 (103151844): transcobalamin-2 [K14619]
* 103130003: riboflavin transporter 2 [K14620]
* slc52a3-1 (103139110): riboflavin transporter 2 [K14620]
* 103144477: riboflavin transporter 2 [K14620]
* 103135184: phospholipase B1, membrane-associated-like [K14621; EC 3.1.1.4, 3.1.1.5]
* plb1 (103154957): phospholipase B1, membrane-associated [K14621; EC 3.1.1.4, 3.1.1.5]
* rbp2 (103140712): retinol binding protein 2 [K14622]
* amn (103140946): protein amnionless [K18259]
